Organism: Novibacillus thermophilus SG-1, genome GCF_002005165.1 (Bacilli); 6 of 10 orthologous groups of one pathway present.

- AcoB, Pyruvate/2-oxoglutarate/acetoin dehydrogenase complex, dehydrogenase (E1) component, beta subunit (COG0022; EC 1.2.4.1): B0W44_RS03185 (WP_077718743.1, 327 aa), B0W44_RS10575 (WP_077720006.1, 325 aa), B0W44_RS13415 (WP_077720469.1, 327 aa)
- AceF, Pyruvate/2-oxoglutarate dehydrogenase complex, dihydrolipoamide acyltransferase (E2) component (COG0508; EC 2.3.1.12): B0W44_RS10580 (WP_077720007.1, 439 aa), B0W44_RS11485 (WP_077720157.1, 418 aa), B0W44_RS13420 (WP_077721403.1, 405 aa)
- PorA, Pyruvate:ferredoxin oxidoreductase or related 2-oxoacid:ferredoxin oxidoreductase, alpha subunit (COG0674; EC 1.2.7.1): B0W44_RS02245 (WP_077718583.1, 589 aa), B0W44_RS06480 (WP_077719344.1, 589 aa)
- PorB, Pyruvate:ferredoxin oxidoreductase or related 2-oxoacid:ferredoxin oxidoreductase, beta subunit (COG1013; EC 1.2.7.1): B0W44_RS02240 (WP_077718582.1, 287 aa), B0W44_RS06485 (WP_077719345.1, 287 aa)
- PorG, Pyruvate:ferredoxin oxidoreductase or related 2-oxoacid:ferredoxin oxidoreductase, gamma subunit (COG1014; EC 1.2.7.1): B0W44_RS02245 (WP_077718583.1, 589 aa), B0W44_RS06480 (WP_077719344.1, 589 aa)
- AcoA, TPP-dependent pyruvate or acetoin dehydrogenase subunit alpha (COG1071; EC 1.2.4.1): B0W44_RS03180 (WP_077718742.1, 360 aa), B0W44_RS10570 (WP_077720005.1, 323 aa), B0W44_RS13410 (WP_077721402.1, 313 aa)
Not found in this genome: PorD (COG1144), PflD (COG1882), AceE (COG2609), PDC1 (COG3961)

Pathway or system: Pyruvate oxidation.
